GMP biosynthesis in Nitrospina gracilis 3/211

Class: Purine metabolism. Proteins placed by automatic annotation (unreviewed entries).

Sub-pathway: GMP from XMP (L-Gln route)
Step 1 of 1: GMP synthase (glutamine-hydrolyzing) (EC 6.3.5.2). Genes: guaA (NITGR_20022, M1Z9W5)
  XMP + L-glutamine + ATP + H2O = GMP + L-glutamate + AMP + diphosphate + 2 H(+) [RHEA:11680]
